Biotin biosynthesis in Micromonospora kangleipakensis

Class: Cofactor biosynthesis. Proteins placed by automatic annotation (unreviewed entries).

Sub-pathway: 7,8-diaminononanoate from 8-amino-7-oxononanoate (SAM route)
Step 1 of 1: adenosylmethionine--8-amino-7-oxononanoate transaminase (EC 2.6.1.62). Genes: bioA (EV384_3276, A0A4Q8BAJ5)
  (8S)-8-amino-7-oxononanoate + S-adenosyl-L-methionine = S-adenosyl-4-methylsulfanyl-2-oxobutanoate + (7R,8S)-7,8-diammoniononanoate [RHEA:16861]

Sub-pathway: biotin from 7,8-diaminononanoate
Step 1 of 2: dethiobiotin synthase (EC 6.3.3.3). Genes: bioD (EV384_2697, A0A4Q8BAZ4)
  (7R,8S)-7,8-diammoniononanoate + CO2 + ATP = (4R,5S)-dethiobiotin + ADP + phosphate + 3 H(+) [RHEA:15805]
Step 2 of 2: biotin synthase (EC 2.8.1.6). Genes: bioB (EV384_2695, A0A4Q8BAI3)
  (4R,5S)-dethiobiotin + (sulfur carrier)-SH + 2 reduced [2Fe-2S]-[ferredoxin] + 2 S-adenosyl-L-methionine = (sulfur carrier)-H + biotin + 2 5'-deoxyadenosine + 2 L-methionine + 2 oxidized [2Fe-2S]-[ferredoxin] [RHEA:22060]
